# Protein homeostasis > ubiquitin-proteasome system > ubiquitin-fold protein conjugation > ubiquitin conjugation (ubiquitylation) > ubiquitin-fold protein (UBQ)

Organism: Punica granatum
Source: MapMan bin assignment (PLAZA 5.0)

Genes assigned to this bin (6):
PGR004G2673 PGR042G0391 PGR042G0993 PGR083G0527 PGR102G1951 PGR142G0761

Identifier: 19.2.2.1.1
Parent bin: Protein homeostasis > ubiquitin-proteasome system > ubiquitin-fold protein conjugation > ubiquitin conjugation (ubiquitylation)
